Pathway: Cobalamin transport and metabolism - Prevotella heparinolytica
KEGG pathway bhf04980
Organism: Prevotella heparinolytica (Prokaryotes > Bacteria > Bacteroidota > Bacteroides)
Genes are placed on KEGG's reference pathway by orthology. The organism may not use every step.
Class: Organismal Systems > Digestive system

[Interactions and regulation (reference wiring, genes placed by orthology)]
* C3V43_06555 [MMAB]/C3V43_03150 [MMAB] activates Cob(II)alamin by binding.
* Cobamide coenzyme activates mutA/C3V43_05875 [MUT].
* Cobamide coenzyme binds C3V43_11760 [MMAA].
* C3V43_11760 [MMAA] binds mutA/C3V43_05875 [MUT].

[Genes]
* C3V43_06555: ATP:cob(I)alamin adenosyltransferase [K00798; EC 2.5.1.17]
* C3V43_03150: ATP:cob(I)alamin adenosyltransferase [K00798; EC 2.5.1.17]
* C3V43_11760: methylmalonyl Co-A mutase-associated GTPase MeaB [K07588; EC 3.6.5.-]
* mutA (C3V43_05870): methylmalonyl-CoA mutase small subunit [K01847; EC 5.4.99.2]
* C3V43_05875: methylmalonyl-CoA mutase [K01847; EC 5.4.99.2]
* metH (C3V43_03775): methionine synthase [K00548; EC 2.1.1.13]
